Citric acid cycle in Streptococcus parauberis KRS 02109
Subsystem of AGORA2 Streptococcus parauberis KRS 02109, a genome-scale metabolic model of Streptococcus parauberis KRS 02109, version 2.01. It holds 5 reactions and 13 genes.

1. Citrate Lyase, EC 4.1.3.6
   Citrate -> Acetate + Oxaloacetate  (cytosol)
   Genes: SPJ2_RS08430 or SPJ2_RS08425 or SPJ2_RS08435

2. ITP oxaloacetate carboxy lyase adding ITP phosphoenolpyruvate forming, irreversible
   ITP(3-) + Oxaloacetate -> CO2 + IDP(3-) + Phosphoenolpyruvate  (cytosol)
   Genes: SPJ2_RS03525 or WP_003106939.1

3. phosphoenolpyruvate carboxykinase, EC 4.1.1.49
   ATP + Oxaloacetate -> ADP + CO2 + Phosphoenolpyruvate  (cytosol)
   Genes: SPJ2_RS08410

4. malic enzyme (NAD), EC 1.1.1.38
   L-malate + NAD+ -> CO2 + NADH + Pyruvate  (cytosol)
   Genes: WP_003106780.1

5. succinate dehydrogenase, EC 1.3.5.2
   FAD + Succinate <-> FADH2 + Fumarate  (cytosol)
   Genes: (SPJ2_RS03285 or WP_003107405.1 or SPJ2_RS05625 or WP_003107773.1 or WP_003106880.1) or WP_003107200.1